AGORA2 Rothia aeria F0474: Vitamin B6 metabolism
Organism: Rothia aeria F0474
7 reactions and 5 genes.

reaction | equation | compartment | EC | gene rule | PMID
4HTHRS: 4-Hydroxy-L-threonine synthase | H2O + O-Phospho-4-hydroxy-L-threonine -> 4-Hydroxy-L-threonine + phosphate | cytosol | 4.2.3.1 | g.24422.CDS.1140 | -
E4PD: Erythrose 4-phosphate dehydrogenase | D-Erythrose 4-phosphate + H2O + NAD+ <-> 4-Phospho-D-erythronate + 2 H+ + NADH | cytosol | 1.2.1.72 | 1125724.3.157.peg | -
PERD: Erythronate 4-phosphate (4per) dehydrogenase | 4-Phospho-D-erythronate + NAD+ <-> H+ + NADH + 2-Oxo-3-hydroxy-4-phosphobutanoate | cytosol | 1.1.1.290 | 1125724.3.1585_4.peg | -
PLPS: Pyridoxine biosynthesis glutamine amidotransferase | Glyceraldehyde 3-phosphate + L-glutamine + D-ribulose 5-phosphate(2-) -> L-glutamate + 3 H2O + H+ + phosphate + Pyridoxal 5-phosphate | cytosol | 2.4.2.- | 1125724.3.peg.535 | -
PYDAMK: Pyridoxamine Kinase | ATP + Pyridoxamine -> ADP + H+ + Pyridoxamine 5-phosphate | cytosol | 2.7.1.35 | g.24422.CDS.1363 | -
PYDXK: Pyridoxal Kinase | ATP + Pyridoxal -> ADP + H+ + Pyridoxal 5-phosphate | cytosol | 2.7.1.35 | g.24422.CDS.1363 | -
PYDXNK: Pyridoxine Kinase | ATP + Pyridoxine -> ADP + H+ + Pyridoxine 5-phosphate | cytosol | 2.7.1.35 | g.24422.CDS.1363 | -